Adenosylcobalamin biosynthesis in Saccharopolyspora shandongensis

Class: Cofactor biosynthesis. Proteins placed by automatic annotation (unreviewed entries).

Sub-pathway: cob(II)yrinate a,c-diamide from precorrin-2 (aerobic route)
Step 9 of 10: hydrogenobyrinic acid a,c-diamide synthase (glutamine-hydrolyzing) (EC 6.3.5.9). Genes: cobB (SAMN05216215_1005261, A0A1H2WRV4)
  hydrogenobyrinate + 2 L-glutamine + 2 ATP + 2 H2O = hydrogenobyrinate a,c-diamide + 2 L-glutamate + 2 ADP + 2 phosphate + 2 H(+) [RHEA:12544]

Sub-pathway: cob(II)yrinate a,c-diamide from sirohydrochlorin (anaerobic route)
Step 6 of 10: cobalt-precorrin-5B (C(1))-methyltransferase (EC 2.1.1.195). Genes: cbiD (SAMN05216215_1005280, A0A1H2WUT4)
  Co-precorrin-5B + S-adenosyl-L-methionine = Co-precorrin-6A + S-adenosyl-L-homocysteine [RHEA:26285]

Sub-pathway: adenosylcobalamin from cob(II)yrinate a,c-diamide
Step 2 of 7: corrinoid adenosyltransferase (EC 2.5.1.17). Genes: SAMN05216215_1031100 (A0A1H3LJN3)
  2 cob(II)yrinate a,c diamide + reduced [electron-transfer flavoprotein] + 2 ATP = 2 adenosylcob(III)yrinate a,c-diamide + 2 triphosphate + oxidized [electron-transfer flavoprotein] + 3 H(+) [RHEA:11528]
  2 cob(II)alamin + reduced [electron-transfer flavoprotein] + 2 ATP = 2 adenosylcob(III)alamin + 2 triphosphate + oxidized [electron-transfer flavoprotein] + 3 H(+) [RHEA:28671]
Step 5 of 7: adenosylcobinamide-phosphate guanylyltransferase (EC 2.7.7.62); adenosylcobinamide kinase (EC 2.7.1.156). Genes: SAMN05216215_107619 (A0A1H3T7N4)
  adenosylcob(III)inamide phosphate + GTP + H(+) = adenosylcob(III)inamide-GDP + diphosphate [RHEA:22712]
  adenosylcob(III)inamide + ATP = adenosylcob(III)inamide phosphate + ADP + H(+) [RHEA:15769]
  adenosylcob(III)inamide + GTP = adenosylcob(III)inamide phosphate + GDP + H(+) [RHEA:15765]
Step 7 of 7: adenosylcobinamide-GDP ribazoletransferase (EC 2.7.8.26). Genes: cobS (SAMN05216215_107621, A0A1H3T778)
  alpha-ribazole + adenosylcob(III)inamide-GDP = adenosylcob(III)alamin + GMP + H(+) [RHEA:16049]
  alpha-ribazole 5'-phosphate + adenosylcob(III)inamide-GDP = adenosylcob(III)alamin 5'-phosphate + GMP + H(+) [RHEA:23560]

Not placed at a step:
Other members. Genes: cobQ (SAMN05216215_1005234, A0A1H2WQ94), SAMN05216215_1005264 (A0A1H2WS63), SAMN05216215_1005263 (A0A1H2WS91), SAMN05216215_1005262 (A0A1H2WT19), SAMN05216215_1005279 (A0A1H2WTG9), SAMN05216215_1005277 (A0A1H2WTK9), SAMN05216215_1005278 (A0A1H2WTS9), SAMN05216215_1005282 (A0A1H2WTX2), SAMN05216215_1005283 (A0A1H2WUG5), cobD (SAMN05216215_104037, A0A1H3P1I1)
